UMP biosynthesis via de novo pathway in Allobosea thiooxidans

Class: Pyrimidine metabolism. Proteins placed by automatic annotation (unreviewed entries).

Sub-pathway: (S)-dihydroorotate from bicarbonate
Step 1 of 3: carbamoyl-phosphate synthase (glutamine-hydrolyzing) (EC 6.3.5.5); glutaminase (EC 3.5.1.2). Genes: carA (ARD30_08290, A0A0Q3T2T4)
  hydrogencarbonate + L-glutamine + 2 ATP + H2O = carbamoyl phosphate + L-glutamate + 2 ADP + phosphate + 2 H(+) [RHEA:18633]
  L-glutamine + H2O = L-glutamate + NH4(+) [RHEA:15889]
Step 1 of 3: carbamoyl-phosphate synthase (glutamine-hydrolyzing) (EC 6.3.5.5); carbamoyl-phosphate synthase (ammonia) (EC 6.3.4.16). Genes: carB (ARD30_08210, A0A0Q3IAW9)
  hydrogencarbonate + L-glutamine + 2 ATP + H2O = carbamoyl phosphate + L-glutamate + 2 ADP + phosphate + 2 H(+) [RHEA:18633]
  hydrogencarbonate + NH4(+) + 2 ATP = carbamoyl phosphate + 2 ADP + phosphate + 2 H(+) [RHEA:18029]
Step 2 of 3: aspartate carbamoyltransferase (EC 2.1.3.2). Genes: pyrB (ARD30_18090, A0A0Q3KYH4)
  carbamoyl phosphate + L-aspartate = N-carbamoyl-L-aspartate + phosphate + H(+) [RHEA:20013]

Sub-pathway: orotate from (S)-dihydroorotate (quinone route)
Step 1 of 1: dihydroorotate dehydrogenase (quinone) (EC 1.3.5.2). Genes: pyrD (ARD30_16225, A0A0Q3SXL2)
  (S)-dihydroorotate + a quinone = orotate + a quinol [RHEA:30187]

Sub-pathway: UMP from orotate
Step 1 of 2: orotate phosphoribosyltransferase (EC 2.4.2.10). Genes: pyrE (ARD30_23045, A0A0Q3KUT3)
  orotidine 5'-phosphate + diphosphate = orotate + 5-phospho-alpha-D-ribose 1-diphosphate [RHEA:10380]
Step 2 of 2: orotidine-5'-phosphate decarboxylase (EC 4.1.1.23). Genes: pyrF (ARD30_24400, A0A0Q3HYS5)
  orotidine 5'-phosphate + H(+) = UMP + CO2 [RHEA:11596]

Not placed at a step:
Other members. Genes: ARD30_00405 (A0A0Q3IBR7)
